Organism: Amborella trichopoda
Source: MapMan bin assignment (PLAZA 5.0)

Genes assigned to this bin (1):
- ATR0691G143

MapMan bin: Chromatin organisation > post-translational histone modification > PRC1 bifunctional histone ubiquitination and methylation reader complex > core components > LHP1-regulatory component ELP1
Identifier: 12.3.6.1.5
Parent bin: Chromatin organisation > post-translational histone modification > PRC1 bifunctional histone ubiquitination and methylation reader complex > core components
